Organism: Solanum tuberosum
Source: MapMan bin assignment (Mercator4 v7, UniTato)

Genes assigned to this bin (7):
Soltu.DM.09G002440, Soltu.DM.08G022760, Soltu.DM.10G002200, Soltu.DM.07G024860, Soltu.DM.08G004090, Soltu.DM.03G002330, Soltu.DM.10G023430

MapMan bin: Vesicle trafficking > retrograde trafficking > Coat protein I (COPI) coatomer machinery > coat protein recruiting > ARF-GTPase activation > class II ARF-GAP protein
Identifier: 22.2.1.2.3.2
Parent bin: Vesicle trafficking > retrograde trafficking > Coat protein I (COPI) coatomer machinery > coat protein recruiting > ARF-GTPase activation
